Pathway: Thiamine metabolism - Pseudomonas moorei
KEGG pathway pmor00730
Organism: Pseudomonas moorei (Prokaryotes > Bacteria > other Gammaproteobacteria > Pseudomonas)
Genes are placed on KEGG's reference pathway by orthology. The organism may not use every step.
Class: Metabolism > Metabolism of cofactors and vitamins

[Thiamine biosynthesis, prokaryotes, AIR (+ DXP/glycine) => TMP/TPP (module M00895, partly present)]
1) Sulfur-carrier protein => Adenylyl-[sulfur-carrier protein]. Reaction R07459. No gene is listed for this step.
2) Adenylyl-[sulfur-carrier protein] => Thiocarboxy-[sulfur-carrier protein]. [Enzyme]-S-sulfanylcysteine + Adenylyl-[sulfur-carrier protein] + Reduced acceptor <=> AMP + Thiocarboxy-[sulfur-carrier protein] + [Enzyme]-cysteine + Acceptor (R07461, EC 2.8.1.4). Catalysed by tRNA uracil 4-sulfurtransferase: thiI (PMm318_A14990).
3) New starting compound: Glycine => Iminoglycine. Glycine + Oxygen <=> Iminoglycine + Hydrogen peroxide (R07463, EC 1.4.3.19). Catalysed by glycine oxidase: thiO (PMm318_A03880).
4) 1-Deoxy-D-xylulose 5-phosphate + Iminoglycine + Thiocarboxy-[sulfur-carrier protein] => 2-[(2R,5Z)-2-Carboxy-4-methylthiazol-5(2H)-ylidene]ethyl phosphate. 1-Deoxy-D-xylulose 5-phosphate + Iminoglycine + Thiocarboxy-[sulfur-carrier protein] <=> 2-[(2R,5Z)-2-Carboxy-4-methylthiazol-5(2H)-ylidene]ethyl phosphate + Sulfur-carrier protein + 2 H2O (R10247, EC 2.8.1.10). Catalysed by thiazole synthase: PMm318_A08730.
5) 2-[(2R,5Z)-2-Carboxy-4-methylthiazol-5(2H)-ylidene]ethyl phosphate => 2-(2-Carboxy-4-methylthiazol-5-yl)ethyl phosphate. Reaction R09977. No gene is listed for this step.
6) New starting compound: Aminoimidazole ribotide => 4-Amino-2-methyl-5-(phosphooxymethyl)pyrimidine. Aminoimidazole ribotide + S-Adenosyl-L-methionine <=> 4-Amino-2-methyl-5-(phosphooxymethyl)pyrimidine + 5'-Deoxyadenosine + L-Methionine + Formate + CO (R03472, EC 4.1.99.17). Catalysed by phosphomethylpyrimidine synthase: thiC (PMm318_A16610).
7) 4-Amino-2-methyl-5-(phosphooxymethyl)pyrimidine => 4-Amino-5-hydroxymethyl-2-methylpyrimidine diphosphate. ATP + 4-Amino-2-methyl-5-(phosphooxymethyl)pyrimidine <=> ADP + 4-Amino-5-hydroxymethyl-2-methylpyrimidine diphosphate (R04509, EC 2.7.4.7). Catalysed by hydroxymethylpyrimidine/phosphomethylpyrimidine kinase: PMm318_A04960.
8) 4-Amino-5-hydroxymethyl-2-methylpyrimidine diphosphate + 2-(2-Carboxy-4-methylthiazol-5-yl)ethyl phosphate => Thiamin monophosphate. 4-Amino-5-hydroxymethyl-2-methylpyrimidine diphosphate + 2-(2-Carboxy-4-methylthiazol-5-yl)ethyl phosphate <=> Thiamin monophosphate + Diphosphate + CO2 (R10712, EC 2.5.1.3). Catalysed by thiamine-phosphate pyrophosphorylase: thiE (PMm318_A04970).
9) Thiamin monophosphate => Thiamin diphosphate. ATP + Thiamin monophosphate <=> ADP + Thiamin diphosphate (R00617, EC 2.7.4.16). Catalysed by thiamine-monophosphate kinase: thiL (PMm318_A05640).

[Thiamine salvage pathway, HMP/HET => TMP (module M00899, partly present)]
1) 5-(2-Hydroxyethyl)-4-methylthiazole => 4-Methyl-5-(2-phosphooxyethyl)thiazole. Reaction R04448. No gene is listed for this step.
2) New starting compound: 4-Amino-5-hydroxymethyl-2-methylpyrimidine => 4-Amino-2-methyl-5-(phosphooxymethyl)pyrimidine. ATP + 4-Amino-5-hydroxymethyl-2-methylpyrimidine <=> ADP + 4-Amino-2-methyl-5-(phosphooxymethyl)pyrimidine (R03471, EC 2.7.1.49). Catalysed by hydroxymethylpyrimidine/phosphomethylpyrimidine kinase: PMm318_A04960.
3) 4-Amino-2-methyl-5-(phosphooxymethyl)pyrimidine => 4-Amino-5-hydroxymethyl-2-methylpyrimidine diphosphate. Reaction R04509 (PMm318_A04960), as in step 7 of module M00895.
4) 4-Amino-5-hydroxymethyl-2-methylpyrimidine diphosphate + 4-Methyl-5-(2-phosphooxyethyl)thiazole => Thiamin monophosphate. 4-Amino-5-hydroxymethyl-2-methylpyrimidine diphosphate + 4-Methyl-5-(2-phosphooxyethyl)thiazole <=> Diphosphate + Thiamin monophosphate (R03223, EC 2.5.1.3). Catalysed by thiamine-phosphate pyrophosphorylase: thiE.

[Further reactions]
  Thiamin monophosphate => Thiamine. Thiamin monophosphate + H2O <=> Thiamine + Orthophosphate (R02135, EC 3.1.3.100). Catalysed by ribosome biogenesis GTPase / thiamine phosphate phosphatase: rsgA (PMm318_A16840).
  Thiamin diphosphate => Thiamin monophosphate. Thiamin diphosphate + H2O <=> Thiamin monophosphate + Orthophosphate (R00615, EC 3.6.1.-). Catalysed by ribosome biogenesis GTPase / thiamine phosphate phosphatase: rsgA.
  Thiamin diphosphate => Thiamin triphosphate. Thiamin diphosphate + ADP <=> Thiamin triphosphate + AMP (R11319, EC 2.7.4.3). Catalysed by adenylate kinase: adk (PMm318_A22990).
  D-Glyceraldehyde 3-phosphate + Pyruvate => 1-Deoxy-D-xylulose 5-phosphate. Pyruvate + D-Glyceraldehyde 3-phosphate <=> 1-Deoxy-D-xylulose 5-phosphate + CO2 (R05636, EC 2.2.1.7). Catalysed by 1-deoxy-D-xylulose-5-phosphate synthase: dxs (PMm318_A05570).
  [Enzyme]-cysteine + L-Cysteine => [Enzyme]-S-sulfanylcysteine. [Enzyme]-cysteine + L-Cysteine <=> [Enzyme]-S-sulfanylcysteine + L-Alanine (R07460, EC 2.8.1.7). Catalysed by cysteine desulfurase: PMm318_A21670, PMm318_A29350.
